Organism: Methylobacterium haplocladii. Proteins placed by automatic annotation (unreviewed entries).

Sub-pathway: 5-phospho-alpha-D-ribose 1-diphosphate from D-ribose 5-phosphate (route I)
Step 1 of 1: ribose-phosphate diphosphokinase (EC 2.7.6.1). Genes: prs (MHA02_04710, A0A512IK27)
  D-ribose 5-phosphate + ATP = 5-phospho-alpha-D-ribose 1-diphosphate + AMP + H(+) [RHEA:15609]

Not placed at a step:
Member: phosphopentomutase (EC 5.4.2.7). Genes: deoB (MHA02_10600, A0A512IM11)
  2-deoxy-alpha-D-ribose 1-phosphate = 2-deoxy-D-ribose 5-phosphate [RHEA:27658]
  alpha-D-ribose 1-phosphate = D-ribose 5-phosphate [RHEA:18793]

Pathway: 5-phospho-alpha-D-ribose 1-diphosphate biosynthesis (metabolic intermediate biosynthesis) in Methylobacterium haplocladii.
